Organism: Streptococcus australis ATCC 700641. Proteins placed by automatic annotation (unreviewed entries).

Sub-pathway: chorismate from D-erythrose 4-phosphate and phosphoenolpyruvate
Step 1 of 7: 3-deoxy-7-phosphoheptulonate synthase (EC 2.5.1.54). Genes: aroG (HMPREF9421_0790, E7S9Q4)
  D-erythrose 4-phosphate + phosphoenolpyruvate + H2O = 7-phospho-2-dehydro-3-deoxy-D-arabino-heptonate + phosphate [RHEA:14717]
Step 2 of 7: 3-dehydroquinate synthase (EC 4.2.3.4). Genes: aroB (HMPREF9421_1173, E7SAF6)
  7-phospho-2-dehydro-3-deoxy-D-arabino-heptonate = 3-dehydroquinate + phosphate [RHEA:21968]
Step 3 of 7: 3-dehydroquinate dehydratase (EC 4.2.1.10). Genes: aroD (HMPREF9421_1171, E7SAF4)
  3-dehydroquinate = 3-dehydroshikimate + H2O [RHEA:21096]
Step 4 of 7: shikimate dehydrogenase (NADP(+)) (EC 1.1.1.25). Genes: aroE (HMPREF9421_1172, E7SAF5)
  shikimate + NADP(+) = 3-dehydroshikimate + NADPH + H(+) [RHEA:17737]
Step 5 of 7: shikimate kinase (EC 2.7.1.71). Genes: aroK (HMPREF9421_1178, E7SAG1)
  shikimate + ATP = 3-phosphoshikimate + ADP + H(+) [RHEA:13121]
Step 6 of 7: 3-phosphoshikimate 1-carboxyvinyltransferase (EC 2.5.1.19). Genes: aroA (HMPREF9421_1177, E7SAG0)
  3-phosphoshikimate + phosphoenolpyruvate = 5-O-(1-carboxyvinyl)-3-phosphoshikimate + phosphate [RHEA:21256]
Step 7 of 7: chorismate synthase (EC 4.2.3.5). Genes: aroC (HMPREF9421_1174, E7SAF7)
  5-O-(1-carboxyvinyl)-3-phosphoshikimate = chorismate + phosphate [RHEA:21020]

Pathway: chorismate biosynthesis (metabolic intermediate biosynthesis) in Streptococcus australis ATCC 700641.
